Organism: Kushneria indalinina DSM 14324. Proteins placed by automatic annotation (unreviewed entries).

Sub-pathway: L-glutamate from L-proline
Step 2 of 2: L-glutamate gamma-semialdehyde dehydrogenase (EC 1.2.1.88); proline dehydrogenase (EC 1.5.5.2). Genes: C8D72_0563 (A0A3D9DYZ8)
  L-glutamate 5-semialdehyde + NAD(+) + H2O = L-glutamate + NADH + 2 H(+) [RHEA:30235]
  L-proline + a quinone = (S)-1-pyrroline-5-carboxylate + a quinol + H(+) [RHEA:23784]

Pathway: L-proline degradation into L-glutamate (amino-acid degradation) in Kushneria indalinina DSM 14324.
